Organism: Homo sapiens

Components:
MMP10 (Stromelysin-2, UniProt P09238)
CLU (Clusterin, UniProt P10909)
ADGRG6 (Adhesion G protein-coupled receptor G6, UniProt Q86SQ4)
GPAM (Glycerol-3-phosphate acyltransferase 1, mitochondrial, UniProt Q9HCL2)

hu.MAP: huMAP3_07788.1
Evidence: machine learning method evidence used in automatic assertion (ECO:0008004)

Complex: Predicted complex ADGRG6-CLU-GPAM-MMP10
Complex Portal accession: CPX-12481